Organism: Lysobacter capsici AZ78. Proteins placed by automatic annotation (unreviewed entries).

Other members. Genes: opgD (AZ78_2882, A0A125MN33), AZ78_5272 (A0A125TZQ5)

Pathway: osmoregulated periplasmic glucan (OPG) biosynthesis (glycan metabolism) in Lysobacter capsici AZ78.
